Organism: Chryseobacterium piscium. Proteins placed by automatic annotation (unreviewed entries).

Sub-pathway: L-tryptophan from chorismate
Step 2 of 5: anthranilate phosphoribosyltransferase (EC 2.4.2.18). Genes: trpD (DRF62_06055, A0A3D9BPU5)
  N-(5-phospho-beta-D-ribosyl)anthranilate + diphosphate = 5-phospho-alpha-D-ribose 1-diphosphate + anthranilate [RHEA:11768]
Step 3 of 5: phosphoribosylanthranilate isomerase (EC 5.3.1.24). Genes: trpF (DRF62_06045, A0A3D9BQA2)
  N-(5-phospho-beta-D-ribosyl)anthranilate = 1-(2-carboxyphenylamino)-1-deoxy-D-ribulose 5-phosphate [RHEA:21540]
Step 4 of 5: indole-3-glycerol-phosphate synthase (EC 4.1.1.48). Genes: trpC (DRF62_06050, A0A3D9BQ23)
  1-(2-carboxyphenylamino)-1-deoxy-D-ribulose 5-phosphate + H(+) = (1S,2R)-1-C-(indol-3-yl)glycerol 3-phosphate + CO2 + H2O [RHEA:23476]
Step 5 of 5: tryptophan synthase (EC 4.2.1.20). Genes: trpB (DRF62_06030, A0A3D9BPT3), trpA (DRF62_06025, A0A3D9BPX7)
  (1S,2R)-1-C-(indol-3-yl)glycerol 3-phosphate + L-serine = D-glyceraldehyde 3-phosphate + L-tryptophan + H2O [RHEA:10532]

Pathway: L-tryptophan biosynthesis (amino-acid biosynthesis) in Chryseobacterium piscium.
